Murein Recycling in Lactobacillus paralimentarius DSM 13961 JCM 10707
Subsystem of EMBL GEMs Lactobacillus paralimentarius DSM 13961 JCM 10707, a genome-scale metabolic model of Lactobacillus paralimentarius DSM 13961 JCM 10707. It holds 3 reactions.
The model file names no subsystems; reactions are grouped by the subsystem or pathway that their identifiers have in BiGG, VMH, KEGG or MetaCyc, so a group may be only a fragment of its pathway.

reaction | equation | compartment | EC | gene rule | PMID
Murein D,D-endopeptidase (murein4px4p) (periplasm) | H2O + Two disacharide linked murein units, tetrapeptide corsslinked tetrapeptide (A2pm->D-ala) (middle of chain) → Two linked disacharide tetrapeptide murein units (uncrosslinked, middle of chain) | periplasm | - | - | -
Murein lytic transglycosylase (murein4p4p) (periplasm) | Two linked disacharide tetrapeptide murein units (uncrosslinked, middle of chain) → 2 N-Acetyl-D-glucosamine(anhydrous)N-Acetylmuramyl-tetrapeptide | periplasm | - | - | -
N-Acetyl-D-glucosamine(anhydrous)N-Acetylmuramyl-tetrapeptide amidase (periplasm) | N-Acetyl-D-glucosamine(anhydrous)N-Acetylmuramyl-tetrapeptide + H2O → L-alanine-D-glutamate-meso-2,6-diaminoheptanedioate-D-alanine + N-Acetyl-D-glucosamine(anhydrous)N-Acetylmuramic acid | periplasm | - | - | -